MapMan bin: External stimuli response > light > UV-A/blue light > zeitlupe-mediated photoperception > regulator protein (GIGANTEA)
Species: Lupinus albus
Database: MapMan bin assignment (PLAZA 5.0)
Identifier: 26.1.2.3.2
Parent bin: External stimuli response > light > UV-A/blue light > zeitlupe-mediated photoperception

Genes assigned to this bin (3):
- Lalb_Chr01g0009771
- Lalb_Chr06g0161721
- Lalb_Chr02g0141571
